Aromatic Compounds Degradation, Toluene Pathway in Actinophytocola xinjiangensis CGMCC 4 4663
Subsystem of EMBL GEMs Actinophytocola xinjiangensis CGMCC 4 4663, a genome-scale metabolic model of Actinophytocola xinjiangensis CGMCC 4 4663. It holds 25 reactions and 8 genes.
The model file names no subsystems; reactions are grouped by the subsystem or pathway that their identifiers have in BiGG, VMH, KEGG or MetaCyc, so a group may be only a fragment of its pathway.

reaction | equation | compartment | EC | gene rule | PMID
Catechol 2 3 dioxygenase | O2 + Catechol => 2-Hydroxymuconate semialdehyde | cytosol | 1.13.11.2 | WP_075137397.1 | -
2 Hydroxymuconate semialdehyde | H2O + NAD+ + 2-Hydroxymuconate semialdehyde => 3 H+ + NADH + 2-Hydroxymuconate | cytosol | 1.2.1.85 | WP_075131119.1 | -
4 oxalocrotonate tautomerase | 2-Hydroxymuconate <=> 4-oxalocrotonate | cytosol | 5.3.2.6 | - | -
4 oxalocrotonate decarboxylase | H+ + 4-oxalocrotonate => CO2 + 2-Oxopent-4-enoate | cytosol | - | WP_075136101.1 | -
2 hydroxymuconic semi aldehyde | H2O + 2-Hydroxymuconate semialdehyde => Formate + 2 H+ + 2-Oxopent-4-enoate | cytosol | 3.7.1.9 | WP_075131892.1 | -
Toluene monooxygenase  pWW0 | H+ + NADH + O2 + M-Xylene => H2O + NAD+ + 3-methylbenzyl alcohol | cytosol | 1.14.13.- | - | -
Benzyl alcohol dehydrogenase | NAD+ + 3-methylbenzyl alcohol => H+ + NADH + 3-Methylbenzaldehyde | cytosol | 1.1.1.90 | WP_075133620.1 | -
Benzaldehyde dehydrogenase | H2O + NAD+ + 3-Methylbenzaldehyde => 2 H+ + NADH + M-toluate | cytosol | 1.2.1.28, 1.2.1.3, 1.2.1.7 | WP_075137026.1 | -
Benzoate 1 2 dioxygenase | H+ + NADH + O2 + M-toluate => NAD+ + 1,2-Dihydroxy-3-methylcyclohexa-3,5-dienecarboxylate | cytosol | 1.14.12.- | - | -
1 2 dihydrodihydroxybenzoate dehydrogenase | NAD+ + 1,2-Dihydroxy-3-methylcyclohexa-3,5-dienecarboxylate => CO2 + NADH + 3-Methylcatechol | cytosol | 1.3.1.- | WP_075131560.1 | -
Catechol 2 3 dioxygenase  m xylene | O2 + 3-Methylcatechol => H+ + 2-Hydroxy-6-keto-2,4-heptadienoate | cytosol | 1.13.11.2 | WP_075137397.1 | -
2 hydroxymuconic semi aldehyde  m xylene | H2O + 2-Hydroxy-6-keto-2,4-heptadienoate => Acetate + H+ + 2-Oxopent-4-enoate | cytosol | 3.7.1.- | WP_075131892.1 | -
Toluene monooxygenase  pWW0 | H+ + NADH + O2 + P-methyltoluene => H2O + NAD+ + 4-methylbenzyl alcohol | cytosol | 1.14.13.- | - | -
Benzyl alcohol dehydrogenase | NAD+ + 4-methylbenzyl alcohol => H+ + NADH + P-methylbenzaldehyde | cytosol | 1.1.1.90 | WP_075133620.1 | -
Benzaldehyde dehydrogenase | H2O + NAD+ + P-methylbenzaldehyde => 2 H+ + NADH + P-toluate | cytosol | 1.2.1.28, 1.2.1.3, 1.2.1.7 | WP_075137026.1 | -
Benzoate 1 2 dioxygenase | H+ + NADH + O2 + P-toluate => NAD+ + Cis-1,2-Dihydroxy-4-methylcyclohexa-3,5-diene-1-carboxylate | cytosol | 1.14.12.- | - | -
1 2 dihydrodihydroxybenzoate dehydrogenase | NAD+ + Cis-1,2-Dihydroxy-4-methylcyclohexa-3,5-diene-1-carboxylate => CO2 + NADH + 4-Methylcatechol | cytosol | 1.3.1.67 | WP_075131560.1 | -
Catechol 2 3 dioxygenase | O2 + 4-Methylcatechol => H+ + 2-Hydroxy-5-methyl-cis,cis-muconic semialdehyde | cytosol | 1.13.11.2 | WP_075137397.1 | -
2 Hydroxymuconate semialdehyde | H2O + NAD+ + 2-Hydroxy-5-methyl-cis,cis-muconic semialdehyde => 2 H+ + NADH + 2-Hydroxy-5-methyl-cis,cis-muconate | cytosol | 1.2.1.85 | WP_075131119.1 | -
4 oxalocrotonate tautomerase  pXylene | 2-Hydroxy-5-methyl-cis,cis-muconate <=> 2-oxo-5-methyl-cis-muconate | cytosol | 5.3.2.6 | - | -
4 oxalocrotonate decarboxylase p xylene | H+ + 2-oxo-5-methyl-cis-muconate => CO2 + 2-Hydroxy-cis-hex-2,4-dienoate | cytosol | 4.1.1.77 | WP_075136101.1 | -
2 oxopent 4 enoate hydratase p xylene | H2O + 2-Hydroxy-cis-hex-2,4-dienoate => 4-Hydroxy-2-oxohexanoic acid | cytosol | 4.2.1.132 | WP_084734804.1 | -
4-hydroxy-2-oxopentanoate aldolase(p-xylene) | 4-Hydroxy-2-oxohexanoic acid => Propanal + Pyruvate | cytosol | 4.1.3.43 | - | -
2 hydroxymuconic semi aldehyde  p xylene | H2O + 2-Hydroxy-5-methyl-cis,cis-muconic semialdehyde => Formate + H+ + 2-Hydroxy-cis-hex-2,4-dienoate | cytosol | 3.7.1.9 | WP_075131892.1 | -
Toluene monooxygenase  pWW0 | H+ + NADH + O2 + Toluene => H2O + NAD+ + Benzyl alcohol | cytosol | 1.14.13, 1.14.13. | - | -